# Carbohydrate metabolism > nucleotide sugar biosynthesis > GDP-D-mannose biosynthesis > GDP-D-mannose pyrophosphorylase activator (KONJAC)

Organism: Spirodela polyrhiza
Source: MapMan bin assignment (MapMan store resource 545)

Genes assigned to this bin (1):
- spipo9g0019200

Identifier: 3.13.1.2
Parent bin: Carbohydrate metabolism > nucleotide sugar biosynthesis > GDP-D-mannose biosynthesis
